A KEGG organism pathway
Organism: Terriglobus saanensis (Prokaryotes > Bacteria > Acidobacteriota > Terriglobus)
Genes are placed on KEGG's reference pathway by orthology. The organism may not use every step.

## Reactions
* 4-Methylcatechol => 2-Hydroxy-5-methyl-cis,cis-muconic semialdehyde. 4-Methylcatechol + Oxygen <=> 2-Hydroxy-5-methyl-cis,cis-muconic semialdehyde (R05295, EC 1.13.11.2). Catalysed by catechol 2,3-dioxygenase: AciPR4_1513.
* 2,3-Dihydroxytoluene => 2-Hydroxy-6-keto-2,4-heptadienoate. 2,3-Dihydroxytoluene + Oxygen <=> 2-Hydroxy-6-keto-2,4-heptadienoate (R04089, EC 1.13.11.2). Catalysed by catechol 2,3-dioxygenase: AciPR4_1513.

Name of this pathway: Xylene degradation - Terriglobus saanensis
KEGG pathway tsa00622
Class: Metabolism > Xenobiotics biodegradation and metabolism
